Pathway: Amino sugar and nucleotide sugar metabolism - Solanum tuberosum (potato)
KEGG pathway sot00520
Organism: Solanum tuberosum (potato) (Eukaryotes > Plants > Eudicots > Nightshade family)
The steps and any description are KEGG's general ones. This genome's genes are matched to them by orthology.
Class: Metabolism > Glycan biosynthesis and metabolism

[UDP-GlcNAc biosynthesis, eukaryotes, Fru-6P => UDP-GlcNAc (module M00892, complete in this genome)]
(1) D-Fructose 6-phosphate => D-Glucosamine 6-phosphate. L-Glutamine + D-Fructose 6-phosphate <=> L-Glutamate + D-Glucosamine 6-phosphate (R00768, EC 2.6.1.16). Catalysed by glutamine---fructose-6-phosphate transaminase (isomerizing): 102601127.
(2) D-Glucosamine 6-phosphate => N-Acetyl-D-glucosamine 6-phosphate. Acetyl-CoA + D-Glucosamine 6-phosphate <=> CoA + N-Acetyl-D-glucosamine 6-phosphate (R02058, EC 2.3.1.4). Catalysed by glucosamine-phosphate N-acetyltransferase: 102604672.
(3) N-Acetyl-D-glucosamine 6-phosphate <=> N-Acetyl-alpha-D-glucosamine 1-phosphate (R08193, EC 5.4.2.3). Catalysed by phosphoacetylglucosamine mutase: 102600728.
(4) N-Acetyl-alpha-D-glucosamine 1-phosphate => UDP-N-acetyl-alpha-D-glucosamine. UTP + N-Acetyl-alpha-D-glucosamine 1-phosphate <=> Diphosphate + UDP-N-acetyl-alpha-D-glucosamine (R00416, EC 2.7.7.23). Catalysed by UDP-N-acetylglucosamine/UDP-N-acetylgalactosamine diphosphorylase: 102596743.

[UDP-Glc biosynthesis, Glc => UDP-Glc (module M00549, complete in this genome)]
(1) alpha-D-Glucose => alpha-D-Glucose 6-phosphate. ATP + alpha-D-Glucose <=> ADP + alpha-D-Glucose 6-phosphate (R01786, EC 2.7.1.1). Catalysed by hexokinase: HXK2 (102577690), 102580689, HXKRP1 (102577859), 102584320, HXK1 (102604144), 102605773.
(2) alpha-D-Glucose 6-phosphate <=> D-Glucose 1-phosphate. D-Glucose 1-phosphate <=> alpha-D-Glucose 6-phosphate (R00959, EC 5.4.2.2). Catalysed by phosphoglucomutase: PGM (102585015), PGM (102579912), 102593173.
(3) D-Glucose 1-phosphate <=> UDP-glucose. UTP + D-Glucose 1-phosphate <=> Diphosphate + UDP-glucose (R00289, EC 2.7.7.64, 2.7.7.9). Catalysed by UTP--glucose-1-phosphate uridylyltransferase: 102586654, 102594654, UDPGP (102577726); UDP-sugar pyrophosphorylase: 102596087.

[UDP-Xyl/L-Ara biosynthesis, UDP-Glc => UDP-Xyl => UDP-L-Ala (module M00997, complete in this genome)]
(1) UDP-glucose => UDP-glucuronate. UDP-glucose + H2O + 2 NAD+ <=> UDP-glucuronate + 2 NADH + 2 H+ (R00286, EC 1.1.1.22). Catalysed by UDPglucose 6-dehydrogenase: 102604264, 102598804, 102579334, 102590919.
(2) UDP-glucuronate => UDP-D-xylose. UDP-glucuronate <=> UDP-D-xylose + CO2 (R01384, EC 4.1.1.35). Catalysed by UDP-glucuronate decarboxylase: 102592210, 102596897, 102586819, 102589759, 102593324, 102595776, 102598343, 102606064, 102592280; UDP-apiose/xylose synthase: 102597534, 102587281, UAXS (102577867).
(3) UDP-D-xylose <=> UDP-L-arabinose. UDP-L-arabinose <=> UDP-D-xylose (R01473, EC 5.1.3.5). Catalysed by UDP-arabinose 4-epimerase: 102603888, 102581884, 102582776.

[GDP-Man biosynthesis, Man => GDP-Man (module M01015, complete in this genome)]
(1) D-Mannose => D-Mannose 6-phosphate. ATP + D-Mannose <=> ADP + D-Mannose 6-phosphate (R01326, EC 2.7.1.1). Catalysed by hexokinase: HXK2, 102580689, HXKRP1, 102584320, HXK1, 102605773.
(2) D-Mannose 6-phosphate <=> D-Mannose 1-phosphate (R01818, EC 5.4.2.8). Catalysed by phosphomannomutase: 102589310, 102602954, 102595382.
(3) D-Mannose 1-phosphate <=> GDP-mannose. GTP + D-Mannose 1-phosphate <=> Diphosphate + GDP-mannose (R00885, EC 2.7.7.13). Catalysed by mannose-1-phosphate guanylyltransferase: 102580946, GMP (102577820), 102594281, 102593613.

[UDP-L-Ara biosynthesis, L-Ala => UDP-L-Ala (module M00998, complete in this genome)]
(1) L-Arabinose => beta-L-Arabinose 1-phosphate. ATP + L-Arabinose <=> ADP + beta-L-Arabinose 1-phosphate (R01754, EC 2.7.1.46). Catalysed by L-arabinokinase: 102592998, 102582665.
(2) beta-L-Arabinose 1-phosphate <=> UDP-L-arabinose. UTP + beta-L-Arabinose 1-phosphate <=> Diphosphate + UDP-L-arabinose (R03077, EC 2.7.7.64). Catalysed by UDP-sugar pyrophosphorylase: 102596087.

[UDP-GlcA biosynthesis, myo-inositol => GlcA => UDP-GlcA (module M00994, complete in this genome)]
(1) myo-Inositol => D-Glucuronate. myo-Inositol + Oxygen <=> D-Glucuronate + H2O (R01184, EC 1.13.99.1). Catalysed by inositol oxygenase: 102581516, 102581550, 102582224, 102590109.
(2) D-Glucuronate => D-Glucuronate 1-phosphate. ATP + D-Glucuronate <=> ADP + D-Glucuronate 1-phosphate (R01476, EC 2.7.1.43). Catalysed by glucuronokinase: 102583118.
(3) D-Glucuronate 1-phosphate <=> UDP-glucuronate. UTP + D-Glucuronate 1-phosphate <=> Diphosphate + UDP-glucuronate (R01381, EC 2.7.7.64). Catalysed by UDP-sugar pyrophosphorylase: 102596087.

[GDP-L-Fuc biosynthesis, L-Fuc => GDP-L-Fuc (module M01001, complete in this genome)]
(1) L-Fucose => L-Fucose 1-phosphate. ATP + L-Fucose <=> ADP + L-Fucose 1-phosphate (R03161, EC 2.7.1.52). Catalysed by fucokinase / fucose-1-phosphate guanylyltransferase: 102590041.
(2) L-Fucose 1-phosphate <=> GDP-L-fucose. GTP + L-Fucose 1-phosphate <=> Diphosphate + GDP-L-fucose (R01951, EC 2.7.7.30). Catalysed by fucokinase / fucose-1-phosphate guanylyltransferase: 102590041.

[Further reactions]
N-Acetyl-alpha-D-galactosamine 1-phosphate <=> UDP-N-acetyl-D-galactosamine. UTP + N-Acetyl-alpha-D-galactosamine 1-phosphate <=> Diphosphate + UDP-N-acetyl-D-galactosamine (R10183, EC 2.7.7.83). Catalysed by UDP-N-acetylglucosamine/UDP-N-acetylgalactosamine diphosphorylase: 102596743.
D-Fructose 6-phosphate <=> D-Mannose 6-phosphate. D-Mannose 6-phosphate <=> D-Fructose 6-phosphate (R00772, EC 5.3.1.8). Catalysed by mannose-6-phosphate isomerase: 102590805, 102602821, 102580489.
alpha-D-Galactose 1-phosphate <=> UDP-alpha-D-galactose. UDP-glucose + alpha-D-Galactose 1-phosphate <=> D-Glucose 1-phosphate + UDP-alpha-D-galactose (R00955, EC 2.7.7.12). Catalysed by UDPglucose--hexose-1-phosphate uridylyltransferase: 102597864.
UDP-glucuronate <=> UDP-D-galacturonate (R01385, EC 5.1.3.6). Catalysed by UDP-glucuronate 4-epimerase: 102586200, 102583053, 102582871, 102581178, 102581503, 102591087, 102603120, 102587896, 102600578, 102582872.
UDP-glucose <=> UDP-alpha-D-galactose (R00291, EC 5.1.3.2). Catalysed by UDP-glucose 4-epimerase: STUGE51 (102577764), STUGE45 (102577748), 102580464.
Chitin => N-Acetyl-D-glucosamine. Chitin + H2O <=> N-Acetyl-D-glucosamine + Chitin (R01206, EC 3.2.1.14). Catalysed by chitinase: 102599450, 102600109, 102583127, 102583535, 102580604, 102579092, 107059944, 102590039, 102589707, 102591716, 102599303; basic endochitinase B: 102588301, 107059018, 102589770, ChtC2 (102592970), 102580741, CHTA3 (102577835), 102590097, CHTC1 (102577789), 102580398, 102587337, 102588791, 102589117, 102589443, SK2 (102590998).
D-Glucosamine => D-Glucosamine 6-phosphate. ATP + D-Glucosamine <=> ADP + D-Glucosamine 6-phosphate (R01961, EC 2.7.1.1). Catalysed by hexokinase: HXK2, 102580689, HXKRP1, 102584320, HXK1, 102605773.
Chitin => Chitobiose. Chitin + H2O <=> Chitobiose + Chitin (R02334, EC 3.2.1.14). Catalysed by chitinase: 102599450, 102600109, 102583127, 102583535, 102580604, 102579092, 107059944, 102590039, 102589707, 102591716, 102599303; basic endochitinase B: 102588301, 107059018, 102589770, ChtC2, 102580741, CHTA3, 102590097, CHTC1, 102580398, 102587337, 102588791, 102589117, 102589443, SK2.
Chitobiose => N-Acetyl-D-glucosamine. Chitobiose + H2O <=> 2 N-Acetyl-D-glucosamine (R00022, EC 3.2.1.52). Catalysed by hexosaminidase: 102599076, 102601921, 102589156.
alpha-D-Glucose 6-phosphate <=> beta-D-Fructose 6-phosphate (R02740, EC 5.3.1.9). Catalysed by glucose-6-phosphate isomerase: GPI (102577825), 102585856.
alpha-D-Glucose 6-phosphate <=> D-Fructose 6-phosphate (R13199, EC 5.3.1.9). Catalysed by glucose-6-phosphate isomerase: GPI, 102585856.
D-Glucose 1-phosphate <=> ADP-glucose. ATP + D-Glucose 1-phosphate <=> Diphosphate + ADP-glucose (R00948, EC 2.7.7.27). Catalysed by glucose-1-phosphate adenylyltransferase: agpS3 (102582750), 102577790, 102598180, AGPS1 (102591766), 102592916, agpS2 (102600909).
UDP-glucose => UDP-6-sulfoquinovose. UDP-glucose + Sulfite <=> UDP-6-sulfoquinovose + H2O (R05775, EC 3.13.1.1). Catalysed by UDP-sulfoquinovose synthase: 102597858.
UDP-glucuronate => UDP-apiose. UDP-glucuronate <=> UDP-apiose + CO2 (R01386). Catalysed by UDP-apiose/xylose synthase: 102597534, 102587281, UAXS.
UDP-D-xylose => 1,4-beta-D-Xylan. UDP-D-xylose + 1,4-beta-D-Xylan <=> UDP + 1,4-beta-D-Xylan (R03928, EC 2.4.2.24). Catalysed by 1,4-beta-D-xylan synthase: 102583574.
1,4-beta-D-Xylan => D-Xylose. D-Xylose + 1,4-beta-D-Xylan <=> 1,4-beta-D-Xylan + H2O (R01433, EC 3.2.1.37). Catalysed by xylan 1,4-beta-xylosidase: 102589670, 102598234.
UDP-L-arabinose <=> UDP-L-arabinofuranose (R09009, EC 5.4.99.30). Catalysed by reversibly glycosylated polypeptide / UDP-arabinopyranose mutase: RGP2 (102601908), 102584052, 102591845, 102602978, 102599359, RGP1 (102589020), 102600369.
Arabinan => L-Arabinose. Arabinan + H2O <=> Arabinan + L-Arabinose (R01762, EC 3.2.1.55). Catalysed by alpha-L-arabinofuranosidase: 102584490, 102581676.
GDP-mannose <=> GDP-L-galactose (R00889, EC 5.1.3.18). Catalysed by GDP-D-mannose 3', 5'-epimerase: 102582256, 102577923.
GDP-mannose <=> GDP-L-gulose (R07672, EC 5.1.3.18). Catalysed by GDP-D-mannose 3', 5'-epimerase: 102582256, 102577923.
alpha-D-Galactose 1-phosphate <=> UDP-alpha-D-galactose. UTP + alpha-D-Galactose 1-phosphate <=> Diphosphate + UDP-alpha-D-galactose (R00502, EC 2.7.7.64). Catalysed by UDP-sugar pyrophosphorylase: 102596087.
1-Phospho-alpha-D-galacturonate => D-Galacturonate. ATP + D-Galacturonate <=> ADP + 1-Phospho-alpha-D-galacturonate (R01980, EC 2.7.1.44). Catalysed by galacturonokinase: 102596497.
UDP-D-galacturonate => Pectin. n UDP-D-galacturonate <=> n UDP + Pectin (R05191, EC 2.4.1.43). Catalysed by alpha-1,4-galacturonosyltransferase: 102579048, 102594635, 102604438, 102582368, 102590887, 102590427, 102595127, 102598358, 102606291, 102593929, 102602542.
GDP-L-fucose <=> GDP-4-dehydro-6-deoxy-D-mannose. GDP-L-fucose + NADP+ <=> GDP-4-dehydro-6-deoxy-D-mannose + NADPH + H+ (R05692, EC 1.1.1.271). Catalysed by GDP-L-fucose synthase: 102597056.
D-Fructose => D-Fructose 6-phosphate. ATP + D-Fructose <=> ADP + D-Fructose 6-phosphate (R00760, EC 2.7.1.1, 2.7.1.4). Catalysed by hexokinase: HXK2, 102580689, HXKRP1, 102584320, HXK1, 102605773; fructokinase: 102577816, 102585347, 102596394, 102593836, 102579374.
alpha-D-Xylose 1-phosphate <=> UDP-D-xylose. UTP + alpha-D-Xylose 1-phosphate <=> Diphosphate + UDP-D-xylose (R01471, EC 2.7.7.64). Catalysed by UDP-sugar pyrophosphorylase: 102596087.
N-Acetyl-D-galactosamine => N-Acetyl-alpha-D-galactosamine 1-phosphate. N-Acetyl-D-galactosamine + ATP <=> N-Acetyl-alpha-D-galactosamine 1-phosphate + ADP (R08967, EC 2.7.1.157). Catalysed by N-acetylgalactosamine kinase: 102597452.

[Other genes on the map]
102595925: NADH-cytochrome b5 reductase-like protein [K00326; EC 1.6.2.2]
102598093: NADH--cytochrome b5 reductase 1 [K00326; EC 1.6.2.2]
102578239: trifunctional UDP-glucose 4,6-dehydratase/UDP-4-keto-6-deoxy-D-glucose 3,5-epimerase/UDP-4-keto-L-rhamnose-reductase RHM1-like [K12450; EC 4.2.1.76]
102579690: trifunctional UDP-glucose 4,6-dehydratase/UDP-4-keto-6-deoxy-D-glucose 3,5-epimerase/UDP-4-keto-L-rhamnose-reductase RHM1-like [K12450; EC 4.2.1.76]
102589223: trifunctional UDP-glucose 4,6-dehydratase/UDP-4-keto-6-deoxy-D-glucose 3,5-epimerase/UDP-4-keto-L-rhamnose-reductase RHM1 [K12450; EC 4.2.1.76]
102601196: bifunctional dTDP-4-dehydrorhamnose 3,5-epimerase/dTDP-4-dehydrorhamnose reductase [K12451; EC 5.1.3.-, 1.1.1.-]
102580913: GDP-mannose 4,6 dehydratase 1 [K01711; EC 4.2.1.47]
102584886: GDP-mannose 4,6 dehydratase 1 [K01711; EC 4.2.1.47]

[Modules complete in this genome]
UDP-Glc biosynthesis, Glc => UDP-Glc (M00549)
UDP-GlcNAc biosynthesis, eukaryotes, Fru-6P => UDP-GlcNAc (M00892)
UDP-L-Ara biosynthesis, L-Ala => UDP-L-Ala (M00998)
UDP-Xyl/L-Ara biosynthesis, UDP-Glc => UDP-Xyl => UDP-L-Ala (M00997)
UDP-GlcA/GalA biosynthesis, UDP-Glc => UDP-GlcA => UDP-GalA (M00999)
UDP-GlcA biosynthesis, myo-inositol => GlcA => UDP-GlcA (M00994)
UDP-GlcNAc biosynthesis, GlcNAc => UDP-GlcNAc (M01003)
GDP-Man biosynthesis, Man => GDP-Man (M01015)
GDP-L-Fuc biosynthesis, L-Fuc => GDP-L-Fuc (M01001)
GDP-Man biosynthesis, Fru-6P => GDP-Man (M01000)
